# Cell cycle organisation > mitosis and meiosis > metaphase to anaphase transition > Anaphase-Promoting Complex/Cyclosome (APC/C)-dependent ubiquitination > APC/C E3 ubiquitin protein ligase complex

Organism: Chlamydomonas reinhardtii
Source: MapMan bin assignment (PLAZA 5.0)

Cell cycle organisation > mitosis and meiosis > metaphase to anaphase transition > Anaphase-Promoting Complex/Cyclosome (APC/C)-dependent ubiquitination > APC/C E3 ubiquitin protein ligase complex > platform subcomplex (1):
- CHLRE_12g556650v5 (uncharacterized protein)

Cell cycle organisation > mitosis and meiosis > metaphase to anaphase transition > Anaphase-Promoting Complex/Cyclosome (APC/C)-dependent ubiquitination > APC/C E3 ubiquitin protein ligase complex > arc lamp subcomplex (2):
CHLRE_16g681578v5, CHLRE_13g562950v5

Cell cycle organisation > mitosis and meiosis > metaphase to anaphase transition > Anaphase-Promoting Complex/Cyclosome (APC/C)-dependent ubiquitination > APC/C E3 ubiquitin protein ligase complex > catalytic core subcomplex (3):
CHLRE_10g460532v5, CHLRE_13g571850v5, CHLRE_13g590900v5

Identifier: 13.3.3.1.1
Parent bin: Cell cycle organisation > mitosis and meiosis > metaphase to anaphase transition > Anaphase-Promoting Complex/Cyclosome (APC/C)-dependent ubiquitination
Child terms with annotated genes: Cell cycle organisation > mitosis and meiosis > metaphase to anaphase transition > Anaphase-Promoting Complex/Cyclosome (APC/C)-dependent ubiquitination > APC/C E3 ubiquitin protein ligase complex > platform subcomplex (1); Cell cycle organisation > mitosis and meiosis > metaphase to anaphase transition > Anaphase-Promoting Complex/Cyclosome (APC/C)-dependent ubiquitination > APC/C E3 ubiquitin protein ligase complex > arc lamp subcomplex (2); Cell cycle organisation > mitosis and meiosis > metaphase to anaphase transition > Anaphase-Promoting Complex/Cyclosome (APC/C)-dependent ubiquitination > APC/C E3 ubiquitin protein ligase complex > catalytic core subcomplex (3)
